Organism: Mus musculus (translated from human by orthology)
Evidence: text mining, prediction, high-throughput screens or automatic expansion of pathway diagrams; not curated as such by hand

Text-mined or predicted regulation:
1. Transcription factors without a cited paper, each regulates transcription of [this gene product]: Foxa1 [PAZAR, DoRothEA confidence D]

Target: Or51a7
Identifier: A0A0G2JFH3